Organism: Paenilisteria riparia FSL S10-1204. Proteins placed by automatic annotation (unreviewed entries).

Sub-pathway: ppGpp from GTP
Step 1 of 2: GTP diphosphokinase (EC 2.7.6.5). Genes: PRIP_02238 (W7DL48)
  GTP + ATP = guanosine 3'-diphosphate 5'-triphosphate + AMP [RHEA:22088]

Not placed at a step:
Other members. Genes: PRIP_16502 (W7CS31), PRIP_01664 (W7DCW1)

Pathway: ppGpp biosynthesis (purine metabolism) in Paenilisteria riparia FSL S10-1204.
